Mugineic acid biosynthesis

Organism: Oryza brachyantha
Source: Plant Reactome R-OBR-9025754

Inferred computationally, by protein orthology, from the curated rice pathway; names of forms and residue numbers follow that pathway's proteins.

Parent pathway: Response to iron deficiency

Steps (the source gives no order; links and order are inferred where one step's product is used by another):

Step 1: Synthesis of SAM
L-Met + H2O + ATP → PPi + AdoMet + Pi
Location: cytosol
Catalyst: SAM Synthase, methionine adenosyltransferase activity (EC 2.5.1.6)
Where:
  L-Met = L-methionine zwitterion
  AdoMet = S-adenosyl-L-methionine zwitterion
  SAM Synthase = any of OB01G22020, LOC102709077, OB01G23310
Leads to: step 2

Step 2: Synthesis of nicotianamine
AdoMet → 5'-methylthioadenosine + nicotianamine
Location: cytosol
Catalyst: NAS, nicotianamine synthase activity (EC 2.5.1.43)
Where:
  5'-methylthioadenosine = 5'-S-methyl-5'-thioadenosine
  nicotianamine = (S,S,S)-nicotianamine
  NAS = any of OB07G24340, Homologues of NAS2
  Homologues of NAS2 = any of OB03G24570, OB03G24590

Step 3: Synthesis of DMA
3''-deamino-3''-oxonicotianamine + NADPH → 2'-deoxymugineic acid + NADP+
Location: cytosol
Catalyst: OB03G19970, 3''-deamino-3''-oxonicotianamine reductase activity (EC 1.1.1.285)
Leads on, in another pathway, to: DMA efflux mediated by TOM2 (in Iron uptake and transport in root vascular system)

Members (7): LOC102709077, OB01G22020, OB01G23310, OB03G19970, OB03G24570, OB03G24590, OB07G24340